Metabolism of xenobiotics by cytochrome P450 - Crotalus tigris (Tiger rattlesnake)
KEGG pathway ctig00980
Organism: Crotalus tigris (Tiger rattlesnake) (Eukaryotes > Animals > Reptiles > Squamata)
Derived from the reference map by orthology, which does not show that the pathway is active here.
Class: Metabolism > Xenobiotics biodegradation and metabolism

Reactions:
* Naphthalene => (1S,2R)-Naphthalene 1,2-oxide + (1R,2S)-Naphthalene 1,2-oxide. Naphthalene + NADPH + Oxygen + H+ <=> (1R,2S)-Naphthalene 1,2-oxide + NADP+ + H2O (R07000, EC 1.14.14.1). Catalysed by cytochrome P450 family 2 subfamily F: 120316369.
* (1R,2S)-Naphthalene 1,2-oxide => (1R)-Hydroxy-(2R)-glutathionyl-1,2-dihydronaphthalene. (1R,2S)-Naphthalene 1,2-oxide + Glutathione <=> (1R)-Hydroxy-(2R)-glutathionyl-1,2-dihydronaphthalene (R07002, EC 2.5.1.18). Catalysed by glutathione S-transferase: 120298921, 120298922, MGST1 (120299773), MGST3 (120300262), 120306926, 120306927, 120306929, 120306930, 120306931, 120314634, GSTT2B (120314635), 120316276, 120316278; glutathione S-transferase kappa 1: 120306076, 120306077; glutathione S-transferase P: GSTP1 (120308303).
* (1R,2S)-Naphthalene 1,2-oxide => 1,2-Dihydronaphthalene-1,2-diol. (1R,2S)-Naphthalene 1,2-oxide + H2O <=> 1,2-Dihydronaphthalene-1,2-diol (R07013, EC 3.3.2.9). Catalysed by microsomal epoxide hydrolase: EPHX1 (120307226), 120307716.
* 1,2-Dihydronaphthalene-1,2-diol => Naphthalene-1,2-diol. 1,2-Dihydronaphthalene-1,2-diol + NADP+ <=> Naphthalene-1,2-diol + NADPH + H+ (R07015, EC 1.3.1.20). Catalysed by dihydrodiol dehydrogenase / D-xylose 1-dehydrogenase (NADP): DHDH (120304524).
* (1S,2R)-Naphthalene 1,2-oxide => (1R)-Glutathionyl-(2R)-hydroxy-1,2-dihydronaphthalene. (1S,2R)-Naphthalene 1,2-oxide + Glutathione <=> (1R)-Glutathionyl-(2R)-hydroxy-1,2-dihydronaphthalene (R07003, EC 2.5.1.18). Catalysed by glutathione S-transferase: 120298921, 120298922, MGST1, MGST3, 120306926, 120306927, 120306929, 120306930, 120306931, 120314634, GSTT2B, 120316276, 120316278; glutathione S-transferase kappa 1: 120306076, 120306077; glutathione S-transferase P: GSTP1.
* (1S,2R)-Naphthalene 1,2-oxide => (1S)-Hydroxy-(2S)-glutathionyl-1,2-dihydronaphthalene. (1S,2R)-Naphthalene 1,2-oxide + Glutathione <=> (1S)-Hydroxy-(2S)-glutathionyl-1,2-dihydronaphthalene (R07004, EC 2.5.1.18). Catalysed by glutathione S-transferase: 120298921, 120298922, MGST1, MGST3, 120306926, 120306927, 120306929, 120306930, 120306931, 120314634, GSTT2B, 120316276, 120316278; glutathione S-transferase kappa 1: 120306076, 120306077; glutathione S-transferase P: GSTP1.
* (1S,2R)-Naphthalene 1,2-oxide => 1,2-Dihydronaphthalene-1,2-diol. (1S,2R)-Naphthalene 1,2-oxide + H2O <=> 1,2-Dihydronaphthalene-1,2-diol (R07014, EC 3.3.2.9). Catalysed by microsomal epoxide hydrolase: EPHX1, 120307716.
* Naphthalene => (1S,2R)-Naphthalene 1,2-oxide + (1R,2S)-Naphthalene 1,2-oxide. Naphthalene + NADPH + Oxygen + H+ <=> (1S,2R)-Naphthalene 1,2-oxide + NADP+ + H2O (R07001, EC 1.14.14.1). Catalysed by cytochrome P450 family 2 subfamily F: 120316369.
* 1-Nitronaphthalene-7,8-oxide => 1-Nitro-7-hydroxy-8-glutathionyl-7,8-dihydronaphthalene. 1-Nitronaphthalene-7,8-oxide + Glutathione <=> 1-Nitro-7-hydroxy-8-glutathionyl-7,8-dihydronaphthalene (R07023, EC 2.5.1.18). Catalysed by glutathione S-transferase: 120298921, 120298922, MGST1, MGST3, 120306926, 120306927, 120306929, 120306930, 120306931, 120314634, GSTT2B, 120316276, 120316278; glutathione S-transferase kappa 1: 120306076, 120306077; glutathione S-transferase P: GSTP1.
* 1-Nitronaphthalene-7,8-oxide => 1-Nitro-7-glutathionyl-8-hydroxy-7,8-dihydronaphthalene. 1-Nitronaphthalene-7,8-oxide + Glutathione <=> 1-Nitro-7-glutathionyl-8-hydroxy-7,8-dihydronaphthalene (R07024, EC 2.5.1.18). Catalysed by glutathione S-transferase: 120298921, 120298922, MGST1, MGST3, 120306926, 120306927, 120306929, 120306930, 120306931, 120314634, GSTT2B, 120316276, 120316278; glutathione S-transferase kappa 1: 120306076, 120306077; glutathione S-transferase P: GSTP1.
* 1-Nitronaphthalene-5,6-oxide => 1-Nitro-5-hydroxy-6-glutathionyl-5,6-dihydronaphthalene. 1-Nitronaphthalene-5,6-oxide + Glutathione <=> 1-Nitro-5-hydroxy-6-glutathionyl-5,6-dihydronaphthalene (R07025, EC 2.5.1.18). Catalysed by glutathione S-transferase: 120298921, 120298922, MGST1, MGST3, 120306926, 120306927, 120306929, 120306930, 120306931, 120314634, GSTT2B, 120316276, 120316278; glutathione S-transferase kappa 1: 120306076, 120306077; glutathione S-transferase P: GSTP1.
* 1-Nitronaphthalene-5,6-oxide => 1-Nitro-5-glutathionyl-6-hydroxy-5,6-dihydronaphthalene. 1-Nitronaphthalene-5,6-oxide + Glutathione <=> 1-Nitro-5-glutathionyl-6-hydroxy-5,6-dihydronaphthalene (R07026, EC 2.5.1.18). Catalysed by glutathione S-transferase: 120298921, 120298922, MGST1, MGST3, 120306926, 120306927, 120306929, 120306930, 120306931, 120314634, GSTT2B, 120316276, 120316278; glutathione S-transferase kappa 1: 120306076, 120306077; glutathione S-transferase P: GSTP1.
* 1-Nitronaphthalene-5,6-oxide => 1-Nitro-5,6-dihydroxy-dihydronaphthalene. 1-Nitronaphthalene-5,6-oxide + H2O <=> 1-Nitro-5,6-dihydroxy-dihydronaphthalene (R07027, EC 3.3.2.9). Catalysed by microsomal epoxide hydrolase: EPHX1, 120307716.
* Bromobenzene-3,4-oxide => 3,4-Dihydro-3-hydroxy-4-S-glutathionyl bromobenzene. Bromobenzene-3,4-oxide + Glutathione <=> 3,4-Dihydro-3-hydroxy-4-S-glutathionyl bromobenzene (R07069, EC 2.5.1.18). Catalysed by glutathione S-transferase: 120298921, 120298922, MGST1, MGST3, 120306926, 120306927, 120306929, 120306930, 120306931, 120314634, GSTT2B, 120316276, 120316278; glutathione S-transferase kappa 1: 120306076, 120306077; glutathione S-transferase P: GSTP1.
* Bromobenzene-3,4-oxide => Bromobenzene-3,4-dihydrodiol. Bromobenzene-3,4-oxide + H2O <=> Bromobenzene-3,4-dihydrodiol (R07071, EC 3.3.2.9). Catalysed by microsomal epoxide hydrolase: EPHX1, 120307716.
* Bromobenzene-2,3-oxide => 2,3-Dihydro-2-S-glutathionyl-3-hydroxy bromobenzene. Bromobenzene-2,3-oxide + Glutathione <=> 2,3-Dihydro-2-S-glutathionyl-3-hydroxy bromobenzene (R07070, EC 2.5.1.18). Catalysed by glutathione S-transferase: 120298921, 120298922, MGST1, MGST3, 120306926, 120306927, 120306929, 120306930, 120306931, 120314634, GSTT2B, 120316276, 120316278; glutathione S-transferase kappa 1: 120306076, 120306077; glutathione S-transferase P: GSTP1.
* Bromobenzene-2,3-oxide => Bromobenzene-2,3-dihydrodiol. Bromobenzene-2,3-oxide + H2O <=> Bromobenzene-2,3-dihydrodiol (R07072, EC 3.3.2.9). Catalysed by microsomal epoxide hydrolase: EPHX1, 120307716.
* Benzo[a]pyrene => Benzo[a]pyrene-4,5-oxide + Benzo[a]pyrene-9,10-oxide + Benzo[a]pyrene-7,8-oxide. Benzo[a]pyrene + NADPH + Oxygen + H+ <=> Benzo[a]pyrene-9,10-oxide + NADP+ + H2O (R07079, EC 1.14.14.1). Catalysed by cytochrome P450 family 1 subfamily B1: 120312077.
* Benzo[a]pyrene-7,8-oxide => Benzo[a]pyrene-7,8-dihydrodiol. Benzo[a]pyrene-7,8-oxide + H2O <=> Benzo[a]pyrene-7,8-dihydrodiol (R07082, EC 3.3.2.9). Catalysed by microsomal epoxide hydrolase: EPHX1, 120307716.
* Benzo[a]pyrene-7,8-dihydrodiol => 7,8-Dihydro-7-hydroxy-8-S-glutathionyl-benzo[a]pyrene. Benzo[a]pyrene-7,8-dihydrodiol + Glutathione <=> 7,8-Dihydro-7-hydroxy-8-S-glutathionyl-benzo[a]pyrene + H2O (R07084, EC 2.5.1.18). Catalysed by glutathione S-transferase: 120298921, 120298922, MGST1, MGST3, 120306926, 120306927, 120306929, 120306930, 120306931, 120314634, GSTT2B, 120316276, 120316278; glutathione S-transferase kappa 1: 120306076, 120306077; glutathione S-transferase P: GSTP1.
* Benzo[a]pyrene-7,8-dihydrodiol => Benzo[a]pyrene-7,8-dihydrodiol-9,10-oxide. Benzo[a]pyrene-7,8-dihydrodiol + NADPH + Oxygen + H+ <=> Benzo[a]pyrene-7,8-dihydrodiol-9,10-oxide + NADP+ + H2O (R07085, EC 1.14.14.1). Catalysed by cytochrome P450 family 1 subfamily B1: 120312077.
* 9-Hydroxybenzo[a]pyrene => 9-Hydroxybenzo[a]pyrene-4,5-oxide. 9-Hydroxybenzo[a]pyrene + NADPH + Oxygen + H+ <=> 9-Hydroxybenzo[a]pyrene-4,5-oxide + NADP+ + H2O (R07087, EC 1.14.14.1). Catalysed by cytochrome P450 family 1 subfamily B1: 120312077.
* Benzo[a]pyrene-4,5-oxide => 4,5-Dihydro-4-hydroxy-5-S-glutathionyl-benzo[a]pyrene. Benzo[a]pyrene-4,5-oxide + Glutathione <=> 4,5-Dihydro-4-hydroxy-5-S-glutathionyl-benzo[a]pyrene (R07083, EC 2.5.1.18). Catalysed by glutathione S-transferase: 120298921, 120298922, MGST1, MGST3, 120306926, 120306927, 120306929, 120306930, 120306931, 120314634, GSTT2B, 120316276, 120316278; glutathione S-transferase kappa 1: 120306076, 120306077; glutathione S-transferase P: GSTP1.
* Benzo[a]pyrene => Benzo[a]pyrene-4,5-oxide + Benzo[a]pyrene-9,10-oxide + Benzo[a]pyrene-7,8-oxide. Benzo[a]pyrene + NADPH + Oxygen + H+ <=> Benzo[a]pyrene-7,8-oxide + NADP+ + H2O (R07080, EC 1.14.14.1). Catalysed by cytochrome P450 family 1 subfamily B1: 120312077.
* Benzo[a]pyrene => Benzo[a]pyrene-4,5-oxide + Benzo[a]pyrene-9,10-oxide + Benzo[a]pyrene-7,8-oxide. Benzo[a]pyrene + NADPH + Oxygen + H+ <=> Benzo[a]pyrene-4,5-oxide + NADP+ + H2O (R07081, EC 1.14.14.1). Catalysed by cytochrome P450 family 1 subfamily B1: 120312077.
* 2,2-Dichloroacetaldehyde => S-(2,2-Dichloro-1-hydroxy)ethyl glutathione. 2,2-Dichloroacetaldehyde + Glutathione <=> S-(2,2-Dichloro-1-hydroxy)ethyl glutathione (R07091, EC 2.5.1.18). Catalysed by glutathione S-transferase: 120298921, 120298922, MGST1, MGST3, 120306926, 120306927, 120306929, 120306930, 120306931, 120314634, GSTT2B, 120316276, 120316278; glutathione S-transferase kappa 1: 120306076, 120306077; glutathione S-transferase P: GSTP1.
* 1,1-Dichloroethylene epoxide => 2-(S-Glutathionyl)acetyl chloride. 1,1-Dichloroethylene epoxide + Glutathione <=> 2-(S-Glutathionyl)acetyl chloride + Hydrochloric acid (R07092, EC 2.5.1.18). Catalysed by glutathione S-transferase: 120298921, 120298922, MGST1, MGST3, 120306926, 120306927, 120306929, 120306930, 120306931, 120314634, GSTT2B, 120316276, 120316278; glutathione S-transferase kappa 1: 120306076, 120306077; glutathione S-transferase P: GSTP1.
* 2-(S-Glutathionyl)acetyl chloride => 2-(S-Glutathionyl)acetyl glutathione. 2-(S-Glutathionyl)acetyl chloride + Glutathione <=> 2-(S-Glutathionyl)acetyl glutathione + Hydrochloric acid (R07094, EC 2.5.1.18). Catalysed by glutathione S-transferase: 120298921, 120298922, MGST1, MGST3, 120306926, 120306927, 120306929, 120306930, 120306931, 120314634, GSTT2B, 120316276, 120316278; glutathione S-transferase kappa 1: 120306076, 120306077; glutathione S-transferase P: GSTP1.
* Chloroacetyl chloride => S-(2-Chloroacetyl)glutathione. Chloroacetyl chloride + Glutathione <=> S-(2-Chloroacetyl)glutathione + Hydrochloric acid (R07093, EC 2.5.1.18). Catalysed by glutathione S-transferase: 120298921, 120298922, MGST1, MGST3, 120306926, 120306927, 120306929, 120306930, 120306931, 120314634, GSTT2B, 120316276, 120316278; glutathione S-transferase kappa 1: 120306076, 120306077; glutathione S-transferase P: GSTP1.
* Chloral hydrate => Trichloroacetate. Chloral hydrate + NAD+ <=> Trichloroacetate + NADH + H+ (R07104, EC 1.2.1.5). Catalysed by aldehyde dehydrogenase (NAD(P)+): 120306909, 120306934.
* Chloral hydrate => Trichloroethanol. Chloral hydrate + NADH + H+ <=> Trichloroethanol + NAD+ + H2O (R07105, EC 1.1.1.1). Catalysed by S-(hydroxymethyl)glutathione dehydrogenase / alcohol dehydrogenase: 120316102; alcohol dehydrogenase 1/7: 120316094, 120316095, 120316099, 120316104.
* Trichloroethanol <=> Trichloroethanol glucuronide. Trichloroethanol + UDP-glucuronate <=> Trichloroethanol glucuronide + UDP (R07106, EC 2.4.1.17). Catalysed by glucuronosyltransferase: 120319248.
* Trichloroethene => S-(1,2-Dichlorovinyl)glutathione. Trichloroethene + Glutathione <=> S-(1,2-Dichlorovinyl)glutathione + Hydrochloric acid (R07100, EC 2.5.1.18). Catalysed by glutathione S-transferase: 120298921, 120298922, MGST1, MGST3, 120306926, 120306927, 120306929, 120306930, 120306931, 120314634, GSTT2B, 120316276, 120316278; glutathione S-transferase kappa 1: 120306076, 120306077; glutathione S-transferase P: GSTP1.
* 2-Bromoacetaldehyde => S-(Formylmethyl)glutathione. 2-Bromoacetaldehyde + Glutathione <=> S-(Formylmethyl)glutathione + Hydrobromic acid (R07116, EC 2.5.1.18). Catalysed by glutathione S-transferase: 120298921, 120298922, MGST1, MGST3, 120306926, 120306927, 120306929, 120306930, 120306931, 120314634, GSTT2B, 120316276, 120316278; glutathione S-transferase kappa 1: 120306076, 120306077; glutathione S-transferase P: GSTP1.
* 1,2-Dibromoethane => Glutathione episulfonium ion. 1,2-Dibromoethane + Glutathione + H+ <=> Glutathione episulfonium ion + 2 Hydrobromic acid (R07113, EC 2.5.1.18). Catalysed by glutathione S-transferase: 120298921, 120298922, MGST1, MGST3, 120306926, 120306927, 120306929, 120306930, 120306931, 120314634, GSTT2B, 120316276, 120316278; glutathione S-transferase kappa 1: 120306076, 120306077; glutathione S-transferase P: GSTP1.
* Aflatoxin M1 => Aflatoxin-M1-8,9-epoxide. Aflatoxin M1 + Oxygen + NADPH + H+ <=> Aflatoxin-M1-8,9-epoxide + H2O + NADP+ (R09406, EC 1.14.14.1). Catalysed by cytochrome P450 family 2 subfamily A13: 120316367.
* Aflatoxin B1 => Aflatoxin B1-exo-8,9-epoxide. Aflatoxin B1 + Oxygen + NADPH + H+ <=> Aflatoxin B1-exo-8,9-epoxide + H2O + NADP+ (R09408, EC 1.14.14.1). Catalysed by cytochrome P450 family 2 subfamily A13: 120316367.
* Aflatoxin B1-exo-8,9-epoxide => Aflatoxin B1exo-8,9-epoxide-GSH. Aflatoxin B1-exo-8,9-epoxide + Glutathione <=> Aflatoxin B1exo-8,9-epoxide-GSH (R09409, EC 2.5.1.18). Catalysed by glutathione S-transferase: 120298921, 120298922, MGST1, MGST3, 120306926, 120306927, 120306929, 120306930, 120306931, 120314634, GSTT2B, 120316276, 120316278; glutathione S-transferase kappa 1: 120306076, 120306077; glutathione S-transferase P: GSTP1.
* Aflatoxin B1-exo-8,9-epoxide => Aflatoxin B1 diol. Aflatoxin B1-exo-8,9-epoxide + H2O <=> Aflatoxin B1 diol (R09410, EC 3.3.2.9). Catalysed by microsomal epoxide hydrolase: EPHX1, 120307716.
* Aflatoxin B1 dialdehyde <=> 1,2,3,4-Tetrahydro-alpha,7-dihydroxy-beta-(hydroxymethyl)-9-methoxy-3,4-dioxocyclopenta[c][1]benzopyran-6-propanal (R09412). Catalysed by aflatoxin B1 aldehyde reductase: AKR7A2 (120313294).
* 1,2,3,4-Tetrahydro-alpha,7-dihydroxy-beta-(hydroxymethyl)-9-methoxy-3,4-dioxocyclopenta[c][1]benzopyran-6-propanal <=> 6-[2,3-Dihydroxy-1-(hydroxymethyl)propyl]-1,2-dihydro-7-hydroxy-9-methoxy-cyclopenta[c][1]benzopyran-3,4-dione (R09414). Catalysed by aflatoxin B1 aldehyde reductase: AKR7A2.
* Aflatoxin B1 dialdehyde <=> alpha-(1,2-Dihydroxyethyl)-1,2,3,4-tetrahydro-7-hydroxy-9-methoxy-3,4-dioxocyclopenta[c][1]benzopyran-6-acetaldehyde (R09413). Catalysed by aflatoxin B1 aldehyde reductase: AKR7A2.
* alpha-(1,2-Dihydroxyethyl)-1,2,3,4-tetrahydro-7-hydroxy-9-methoxy-3,4-dioxocyclopenta[c][1]benzopyran-6-acetaldehyde <=> 6-[2,3-Dihydroxy-1-(hydroxymethyl)propyl]-1,2-dihydro-7-hydroxy-9-methoxy-cyclopenta[c][1]benzopyran-3,4-dione (R09415). Catalysed by aflatoxin B1 aldehyde reductase: AKR7A2.
* 7,12-Dimethylbenz[a]anthracene => 1a,11b-Dihydro-4,9-dimethylbenz[a]anthra[3,4-b]oxirene. 7,12-Dimethylbenz[a]anthracene + Oxygen + NADPH + H+ <=> 1a,11b-Dihydro-4,9-dimethylbenz[a]anthra[3,4-b]oxirene + H2O + NADP+ (R09416, EC 1.14.14.1). Catalysed by cytochrome P450 family 1 subfamily B1: 120312077.
* 1a,11b-Dihydro-4,9-dimethylbenz[a]anthra[3,4-b]oxirene => trans-3,4-Dihydro-3,4-dihydroxy-7,12-dimethylbenz[a]anthracene. 1a,11b-Dihydro-4,9-dimethylbenz[a]anthra[3,4-b]oxirene + H2O <=> trans-3,4-Dihydro-3,4-dihydroxy-7,12-dimethylbenz[a]anthracene (R09417, EC 3.3.2.9). Catalysed by microsomal epoxide hydrolase: EPHX1, 120307716.
* trans-3,4-Dihydro-3,4-dihydroxy-7,12-dimethylbenz[a]anthracene => (1aalpha,2beta,3alpha,11calpha)-1a,2,3,11c-Tetrahydro-6,11-dimethylbenzo[6,7]phenanthro[3,4-b]oxirene-2,3-diol. trans-3,4-Dihydro-3,4-dihydroxy-7,12-dimethylbenz[a]anthracene + Oxygen + NADPH + H+ <=> (1aalpha,2beta,3alpha,11calpha)-1a,2,3,11c-Tetrahydro-6,11-dimethylbenzo[6,7]phenanthro[3,4-b]oxirene-2,3-diol + H2O + NADP+ (R09418, EC 1.14.14.1). Catalysed by cytochrome P450 family 1 subfamily B1: 120312077.
* 4-(N-Nitrosomethylamino)-1-(3-pyridyl)-1-butanone => 4-(Methylnitrosamino)-1-(3-pyridyl)-1-butanol. 4-(N-Nitrosomethylamino)-1-(3-pyridyl)-1-butanone + NADPH + H+ <=> 4-(Methylnitrosamino)-1-(3-pyridyl)-1-butanol + NADP+ (R09420, EC 1.1.1.146, 1.1.1.184). Catalysed by carbonyl reductase 1: 120296629; corticosteroid 11-beta-dehydrogenase isozyme 1: 120312569.
* 4-(Methylnitrosamino)-1-(3-pyridyl)-1-butanol => 1-(Methylnitrosoamino)-4-(3-pyridinyl)-1,4-butanediol. 4-(Methylnitrosamino)-1-(3-pyridyl)-1-butanol + Oxygen + NADPH + H+ <=> 1-(Methylnitrosoamino)-4-(3-pyridinyl)-1,4-butanediol + H2O + NADP+ (R09424, EC 1.14.14.1). Catalysed by cytochrome P450 family 2 subfamily A13: 120316367.
* 4-(Methylnitrosamino)-1-(3-pyridyl)-1-butanol => alpha-[3-[(Hydroxymethyl)nitrosoamino]propyl]-3-pyridinemethanol. 4-(Methylnitrosamino)-1-(3-pyridyl)-1-butanol + Oxygen + NADPH + H+ <=> alpha-[3-[(Hydroxymethyl)nitrosoamino]propyl]-3-pyridinemethanol + H2O + NADP+ (R09425, EC 1.14.14.1). Catalysed by cytochrome P450 family 2 subfamily A13: 120316367.
* Links 4-(Methylnitrosamino)-1-(3-pyridyl)-1-butanol and 4-(Methylnitrosamino)-1-(3-pyridyl)-1-butanol glucuronide. 4-(Methylnitrosamino)-1-(3-pyridyl)-1-butanol + UDP-glucuronate <=> 4-(Methylnitrosamino)-1-(3-pyridyl)-1-butanol glucuronide + UDP (R09426, EC 2.4.1.17). Catalysed by glucuronosyltransferase: 120319248.
* Links 4-(Methylnitrosamino)-1-(3-pyridyl)-1-butanol and NNAL-N-glucuronide. 4-(Methylnitrosamino)-1-(3-pyridyl)-1-butanol + UDP-glucuronate <=> NNAL-N-glucuronide + UDP (R09427, EC 2.4.1.17). Catalysed by glucuronosyltransferase: 120319248.
* 4-(N-Nitrosomethylamino)-1-(3-pyridyl)-1-butanone => 4-[(Hydroxymethyl)nitrosoamino]-1-(3-pyridinyl)-1-butanone. 4-(N-Nitrosomethylamino)-1-(3-pyridyl)-1-butanone + Oxygen + NADPH + H+ <=> 4-[(Hydroxymethyl)nitrosoamino]-1-(3-pyridinyl)-1-butanone + H2O + NADP+ (R09421, EC 1.14.14.1). Catalysed by cytochrome P450 family 2 subfamily A13: 120316367.
* 4-(N-Nitrosomethylamino)-1-(3-pyridyl)-1-butanone => 4-Hydroxy-4-(methylnitrosoamino)-1-(3-pyridinyl)-1-butanone. 4-(N-Nitrosomethylamino)-1-(3-pyridyl)-1-butanone + Oxygen + NADPH + H+ <=> 4-Hydroxy-4-(methylnitrosoamino)-1-(3-pyridinyl)-1-butanone + H2O + NADP+ (R09423, EC 1.14.14.1). Catalysed by cytochrome P450 family 2 subfamily A13: 120316367.
* 7,12-Dimethylbenz[a]anthracene => 7,12-Dimethylbenz[a]anthracene 5,6-oxide. 7,12-Dimethylbenz[a]anthracene + Oxygen + NADPH + H+ <=> 7,12-Dimethylbenz[a]anthracene 5,6-oxide + H2O + NADP+ (R09442, EC 1.14.14.1). Catalysed by cytochrome P450 family 1 subfamily B1: 120312077.
* 7,12-Dimethylbenz[a]anthracene 5,6-oxide => trans-5,6-Dihydro-5,6-dihydroxy-7,12-dimethylbenz[a]anthracene. 7,12-Dimethylbenz[a]anthracene 5,6-oxide + H2O <=> trans-5,6-Dihydro-5,6-dihydroxy-7,12-dimethylbenz[a]anthracene (R09443, EC 3.3.2.9). Catalysed by microsomal epoxide hydrolase: EPHX1, 120307716.

Compounds on the reference map, across all species:
Nicotine; Naphthalene; 1,4-Naphthoquinone; Naphthalene-1,2-diol; 1,2-Dihydronaphthalene-1,2-diol; Chloroacetic acid; Trichloroethene; Aflatoxin B1; Chloral hydrate; Trichloroethanol; Benzo[a]pyrene; Bromobenzene; 1,2-Dibromoethane; TCE epoxide; Dichloroacetate; Trichloroacetate; Aflatoxin B1exo-8,9-epoxide-GSH; 2-Naphthol; 1-Naphthol; 1,1-Dichloroethylene; 1-Nitronaphthalene; 4-Bromophenol; 9-Hydroxybenzo[a]pyrene; 1,2-Naphthoquinone; 1,2-Dihydroxy-3,4-epoxy-1,2,3,4-tetrahydronaphthalene; 1,4-Dihydroxynaphthalene; (1R,2S)-Naphthalene 1,2-oxide; (1S,2R)-Naphthalene 1,2-oxide; 1-Nitrosonaphthalene; N-Hydroxy-1-aminonaphthalene; 1-Naphthylamine; (1R)-Hydroxy-(2R)-glutathionyl-1,2-dihydronaphthalene; (1S)-Hydroxy-(2S)-glutathionyl-1,2-dihydronaphthalene; (1R)-Glutathionyl-(2R)-hydroxy-1,2-dihydronaphthalene; (1R)-Hydroxy-(2R)-N-acetyl-L-cysteinyl-1,2-dihydronaphthalene; (1R)-N-Acetyl-L-cysteinyl-(2R)-hydroxy-1,2-dihydronaphthalene; (1S)-Hydroxy-(2S)-N-acetyl-L-cysteinyl-1,2-dihydronaphthalene; (1R,2R)-3-[(1,2-Dihydro-2-hydroxy-1-naphthalenyl)thio]-2-oxopropanoic acid; 1-Nitronaphthalene-5,6-oxide; 1-Nitro-5,6-dihydroxy-dihydronaphthalene; 1-Nitronaphthalene-7,8-oxide; 1-Nitro-7-hydroxy-8-glutathionyl-7,8-dihydronaphthalene; 1-Nitro-7-glutathionyl-8-hydroxy-7,8-dihydronaphthalene; 1-Nitro-5-hydroxy-6-glutathionyl-5,6-dihydronaphthalene; 1-Nitro-5-glutathionyl-6-hydroxy-5,6-dihydronaphthalene; Bromobenzene-3,4-oxide; Bromobenzene-2,3-oxide; 2-Bromophenol; Bromobenzene-2,3-dihydrodiol; 4-Bromocatechol; Bromobenzene-3,4-dihydrodiol; 4-Bromophenol-2,3-epoxide; 4-Bromo-3,5-cyclohexadiene-1,2-dione; 3,4-Dihydro-3-hydroxy-4-S-glutathionyl bromobenzene; 2,3-Dihydro-2-S-glutathionyl-3-hydroxy bromobenzene; Benzo[a]pyrene-9,10-oxide; Benzo[a]pyrene-7,8-oxide; Benzo[a]pyrene-4,5-oxide; Benzo[a]pyrene-7,8-dihydrodiol; Benzo[a]pyrene-7,8-dihydrodiol-9,10-oxide; 9-Hydroxybenzo[a]pyrene-4,5-oxide; 4,5-Dihydro-4-hydroxy-5-S-glutathionyl-benzo[a]pyrene; 7,8-Dihydro-7-hydroxy-8-S-glutathionyl-benzo[a]pyrene; 1,1-Dichloroethylene epoxide; 2,2-Dichloroacetaldehyde; Chloroacetyl chloride; 2,2-Dichloro-1,1-ethanediol; S-(2,2-Dichloro-1-hydroxy)ethyl glutathione; 2-S-Glutathionyl acetate; 2-(S-Glutathionyl)acetyl glutathione; S-(2-Chloroacetyl)glutathione; 2-(S-Glutathionyl)acetyl chloride; Chloral; Dichloroacetyl chloride; S-(1,2-Dichlorovinyl)glutathione; Trichloroethanol glucuronide; 2-Bromoacetaldehyde; S-(Formylmethyl)glutathione; Thiodiacetic acid; Thiodiacetic acid sulfoxide; Glutathione episulfonium ion; S-(2-Hydroxyethyl)glutathione; S-(2-Hydroxyethyl)-N-acetyl-L-cysteine; S-[2-(N7-Guanyl)ethyl]-N-acetyl-L-cysteine; 4-(N-Nitrosomethylamino)-1-(3-pyridyl)-1-butanone; Aflatoxin M1; 7,12-Dimethylbenz[a]anthracene; 1a,11b-Dihydro-4,9-dimethylbenz[a]anthra[3,4-b]oxirene; trans-3,4-Dihydro-3,4-dihydroxy-7,12-dimethylbenz[a]anthracene; (1aalpha,2beta,3alpha,11calpha)-1a,2,3,11c-Tetrahydro-6,11-dimethylbenzo[6,7]phenanthro[3,4-b]oxirene-2,3-diol; 7-Hydroxymethyl-12-methylbenz[a]anthracene; 7-Hydroxymethyl-12-methylbenz[a]anthracene sulfate; 4-[(Hydroxymethyl)nitrosoamino]-1-(3-pyridinyl)-1-butanone; 4-(Nitrosoamino)-1-(3-pyridinyl)-1-butanone; 4-Hydroxy-1-(3-pyridinyl)-1-butanone; 4-Hydroxy-4-(methylnitrosoamino)-1-(3-pyridinyl)-1-butanone; 4-Oxo-1-(3-pyridyl)-1-butanone; N-Nitrosomethanamine; 3-Succinoylpyridine; 4-(Methylnitrosamino)-1-(3-pyridyl)-1-butanol; 1-(Methylnitrosoamino)-4-(3-pyridinyl)-1,4-butanediol; 5-(3-Pyridyl)-2-hydroxytetrahydrofuran; gamma-Hydroxy-3-pyridinebutanoate; alpha-[3-[(Hydroxymethyl)nitrosoamino]propyl]-3-pyridinemethanol; alpha-[3-(Nitrosoamino)propyl]-3-pyridinemethanol; 1-(3-Pyridinyl)-1,4-butanediol; Aflatoxin Q1; Aflatoxin B1-exo-8,9-epoxide; Aflatoxin B1 diol; Aflatoxin B1 dialdehyde; 6-[2,3-Dihydroxy-1-(hydroxymethyl)propyl]-1,2-dihydro-7-hydroxy-9-methoxy-cyclopenta[c][1]benzopyran-3,4-dione; 1,2,3,4-Tetrahydro-alpha,7-dihydroxy-beta-(hydroxymethyl)-9-methoxy-3,4-dioxocyclopenta[c][1]benzopyran-6-propanal; alpha-(1,2-Dihydroxyethyl)-1,2,3,4-tetrahydro-7-hydroxy-9-methoxy-3,4-dioxocyclopenta[c][1]benzopyran-6-acetaldehyde; Aflatoxin-M1-8,9-epoxide; Aflatoxin B1-endo-8,9-epoxide; 4-(Methylnitrosamino)-1-(1-oxido-3-pyridinyl)-1-butanone; 4-(Methylnitrosamino)-1-(3-pyridyl-N-oxide)-1-butanol; 7,12-Dimethylbenz[a]anthracene 5,6-oxide; 4-(Methylnitrosamino)-1-(3-pyridyl)-1-butanol glucuronide; NNAL-N-glucuronide; trans-5,6-Dihydro-5,6-dihydroxy-7,12-dimethylbenz[a]anthracene
